Protoheme biosynthesis in Actinotalea bogoriensis 69B4 = DSM 16987

Class: Porphyrin-containing compound metabolism. Proteins placed by automatic annotation (unreviewed entries).

Member: coproporphyrinogen III oxidase (coproporphyrin-forming) (EC 1.3.3.15). Genes: N869_04985 (A0A0A0BT12)
  coproporphyrinogen III + 3 O2 = coproporphyrin III + 3 H2O2 [RHEA:43436]
Member: coproporphyrin ferrochelatase (EC 4.99.1.9). Genes: cpfC (N869_09245, A0A0A0BK73)
  Fe-coproporphyrin III + 2 H(+) = coproporphyrin III + Fe(2+) [RHEA:49572]
